Organism: Flavobacterium enshiense DK69. Proteins placed by automatic annotation (unreviewed entries).

Member: ribonucleoside-diphosphate reductase (EC 1.17.4.1). Genes: Q767_07230 (V6SA13)
  a 2'-deoxyribonucleoside 5'-diphosphate + [thioredoxin]-disulfide + H2O = a ribonucleoside 5'-diphosphate + [thioredoxin]-dithiol [RHEA:23252]
Other members. Genes: Q767_07235 (V6S8V4)

Pathway: DNA replication (genetic information processing) in Flavobacterium enshiense DK69.
